Organism: Ascaris lumbricoides. Proteins placed by automatic annotation (unreviewed entries).

Sub-pathway: nicotinate D-ribonucleotide from nicotinate
Step 1 of 1: nicotinate phosphoribosyltransferase (EC 6.3.4.21). Genes: A0A0M3HR15
  5-phospho-alpha-D-ribose 1-diphosphate + nicotinate + ATP + H2O = nicotinate beta-D-ribonucleotide + ADP + phosphate + diphosphate [RHEA:36163]

Sub-pathway: deamido-NAD(+) from nicotinate D-ribonucleotide
Step 1 of 1: nicotinate-nucleotide adenylyltransferase (EC 2.7.7.18); nicotinamide-nucleotide adenylyltransferase (EC 2.7.7.1). Genes: A0A0M3HW69
  nicotinate beta-D-ribonucleotide + ATP + H(+) = deamido-NAD(+) + diphosphate [RHEA:22860]
  beta-nicotinamide D-ribonucleotide + ATP + H(+) = diphosphate + NAD(+) [RHEA:21360]

Sub-pathway: quinolinate from L-kynurenine
Step 2 of 3: kynureninase (EC 3.7.1.3). Genes: A0A0M3HX67
  L-kynurenine + H2O = anthranilate + L-alanine + H(+) [RHEA:16813]
  3-hydroxy-L-kynurenine + H2O = 3-hydroxyanthranilate + L-alanine + H(+) [RHEA:25143]

Pathway: NAD(+) biosynthesis (cofactor biosynthesis) in Ascaris lumbricoides.
